Organism: Lotus japonicus
Source: MapMan bin assignment (PLAZA 5.0)

Genes assigned to this bin (1):
- Lj6g0021332

MapMan bin: Secondary metabolism > terpenoids > carotenoid biosynthesis > carotenes > lycopene epsilon cyclase (LCY-e)
Identifier: 9.1.6.1.5
Parent bin: Secondary metabolism > terpenoids > carotenoid biosynthesis > carotenes
